Menaquinone biosynthesis in Halohasta litchfieldiae

Class: Quinol/quinone metabolism. Proteins placed by automatic annotation (unreviewed entries).

Sub-pathway: menaquinol from 1,4-dihydroxy-2-naphthoate
Step 1 of 2: 1,4-dihydroxy-2-naphthoate polyprenyltransferase (EC 2.5.1.74). Genes: menA (SAMN05444271_10932, A0A1H6TUC0)
  an all-trans-polyprenyl diphosphate + 1,4-dihydroxy-2-naphthoate + H(+) = a 2-demethylmenaquinol + CO2 + diphosphate [RHEA:26478]

Not placed at a step:
Member: o-succinylbenzoate synthase (EC 4.2.1.113). Genes: menC (SAMN05444271_10933, A0A1H6TZP0)
  (1R,6R)-6-hydroxy-2-succinyl-cyclohexa-2,4-diene-1-carboxylate = 2-succinylbenzoate + H2O [RHEA:10196]
Member: o-succinylbenzoate--CoA ligase (EC 6.2.1.26). Genes: menE (SAMN05444271_107142, A0A1H6TKX4)
  2-succinylbenzoate + ATP + CoA = 2-succinylbenzoyl-CoA + AMP + diphosphate [RHEA:17009]
Member: 2-succinyl-5-enolpyruvyl-6-hydroxy-3-cyclohexene-1-carboxylic-acid synthase (EC 2.2.1.9). Genes: menD (SAMN05444271_12634, A0A1H6WPX5)
  isochorismate + 2-oxoglutarate + H(+) = 5-enolpyruvoyl-6-hydroxy-2-succinyl-cyclohex-3-ene-1-carboxylate + CO2 [RHEA:25593]
Member: 1,4-dihydroxy-2-naphthoyl-CoA synthase (EC 4.1.3.36). Genes: menB (SAMN05444271_12627, A0A1H6WTJ5)
  2-succinylbenzoyl-CoA + H(+) = 1,4-dihydroxy-2-naphthoyl-CoA + H2O [RHEA:26562]
